A KEGG organism pathway
Organism: Corynebacterium comes (Prokaryotes > Bacteria > Actinomycetota > Corynebacterium)
The steps and any description are KEGG's general ones. This genome's genes are matched to them by orthology.

Genes:
  CETAM_01330: DNA polymerase III subunit epsilon [K02342; EC 2.7.7.7]
  polC1 (CETAM_05595): DNA polymerase III PolC-type [K02342; EC 2.7.7.7]
  CETAM_05815: DNA polymerase III subunit epsilon [K02342; EC 2.7.7.7]
  polC2 (CETAM_08575): DNA polymerase III PolC-type [K02342; EC 2.7.7.7]
  dnaE2 (CETAM_08645): DNA polymerase III subunit alpha [K02337; EC 2.7.7.7]
  dnaX (CETAM_01285): DNA polymerase III subunit tau [K02343; EC 2.7.7.7]
  holB (CETAM_01630): DNA polymerase III subunit delta' [K02341; EC 2.7.7.7]
  CETAM_10040: hypothetical protein [K02340; EC 2.7.7.7]
  dnaN (CETAM_00010): DNA polymerase III subunit beta [K02338; EC 2.7.7.7]
  dnaB (CETAM_12795): Replicative DNA helicase [K02314; EC 5.6.2.3]
  dnaG (CETAM_09525): DNA primase [K02316; EC 2.7.7.101]
  ssb1 (CETAM_10575): Single-stranded DNA-binding protein [K03111]
  ssb2 (CETAM_12805): Single-stranded DNA-binding protein [K03111]
  pspA3 (CETAM_09165): Phosphoserine phosphatase 1 [K22316; EC 3.1.26.4, 3.1.3.73]
  rnhB (CETAM_08270): Ribonuclease HII [K03470; EC 3.1.26.4]
  polA (CETAM_06030): DNA polymerase I [K02335; EC 2.7.7.7]
  ligA (CETAM_05600): DNA ligase [K01972; EC 6.5.1.2]

Name of this pathway: DNA replication - Corynebacterium comes
KEGG pathway ccoe03030
Class: Genetic Information Processing > Replication and repair
